A KEGG organism pathway
Organism: Gimesia alba (Prokaryotes > Bacteria > Planctomycetota > Gimesia)
Projected from a reference pathway through KEGG orthologs, so not all of it need apply to this organism.
Only part of this genome's gene assignments is listed here.

## Reaction sequence 1
1) L-Glutamate => L-Glutamyl 5-phosphate. ATP + L-Glutamate <=> ADP + L-Glutamyl 5-phosphate (R00239, EC 2.7.2.11). Catalysed by glutamate 5-kinase: proB (Pan241w_54060).
2) L-Glutamyl 5-phosphate => L-Glutamate 5-semialdehyde. L-Glutamate 5-semialdehyde + Orthophosphate + NADP+ <=> L-Glutamyl 5-phosphate + NADPH + H+ (R03313, EC 1.2.1.41). Catalysed by glutamate-5-semialdehyde dehydrogenase: proA_1 (Pan241w_14000).
3) L-Glutamate 5-semialdehyde <=> (S)-1-Pyrroline-5-carboxylate. L-Glutamate 5-semialdehyde <=> (S)-1-Pyrroline-5-carboxylate + H2O (R03314). Non-enzymatic.
4) (S)-1-Pyrroline-5-carboxylate <=> L-Proline. L-Proline + NADP+ <=> (S)-1-Pyrroline-5-carboxylate + NADPH + H+ (R01251, EC 1.5.1.2). Catalysed by pyrroline-5-carboxylate reductase: proC (Pan241w_05310).

## Reaction sequence 2
1) L-Proline => (S)-1-Pyrroline-5-carboxylate. L-Proline + Quinone <=> (S)-1-Pyrroline-5-carboxylate + Hydroquinone (R01253, EC 1.5.5.2). Catalysed by RHH-type transcriptional regulator, proline utilization regulon repressor / proline dehydrogenase / delta 1-pyrroline-5-carboxylate dehydrogenase: rocA (Pan241w_14340).
2) (S)-1-Pyrroline-5-carboxylate <=> L-Glutamate 5-semialdehyde. L-Glutamate 5-semialdehyde <=> (S)-1-Pyrroline-5-carboxylate + H2O (R03314). Non-enzymatic.
3) L-Glutamate 5-semialdehyde => L-Glutamate. L-Glutamate 5-semialdehyde + NADP+ + H2O <=> L-Glutamate + NADPH + H+ (R13148, EC 1.2.1.88). Catalysed by RHH-type transcriptional regulator, proline utilization regulon repressor / proline dehydrogenase / delta 1-pyrroline-5-carboxylate dehydrogenase: rocA.

## Further reactions
- S-Adenosyl-L-methionine => S-Adenosylmethioninamine. S-Adenosyl-L-methionine + H+ <=> S-Adenosylmethioninamine + CO2 (R00178, EC 4.1.1.50). Catalysed by S-adenosylmethionine decarboxylase: speH (Pan241w_28780).
- N4-Acetylaminobutanal => 4-Acetamidobutanoate. N4-Acetylaminobutanal + NAD+ + H2O <=> 4-Acetamidobutanoate + NADH + H+ (R05050, EC 1.2.1.3). Catalysed by aldehyde dehydrogenase (NAD+): puuC (Pan241w_31230), feaB (Pan241w_39660).
- (S)-1-Pyrroline-5-carboxylate <=> L-Proline. L-Proline + NAD+ <=> (S)-1-Pyrroline-5-carboxylate + NADH + H+ (R01248, EC 1.5.1.2). Catalysed by pyrroline-5-carboxylate reductase: proC.
- Agmatine => N-Carbamoylputrescine. Agmatine + H2O <=> N-Carbamoylputrescine + Ammonia (R01416, EC 3.5.3.12). Catalysed by agmatine deiminase: aguA (Pan241w_51120).
- 4-Aminobutyraldehyde => 4-Aminobutanoate. 4-Aminobutyraldehyde + NADP+ + H2O <=> 4-Aminobutanoate + NADPH + H+ (R01986, EC 1.2.1.3). Catalysed by aldehyde dehydrogenase (NAD+): puuC, feaB.
- 4-Aminobutyraldehyde => 4-Aminobutanoate. 4-Aminobutyraldehyde + NAD+ + H2O <=> 4-Aminobutanoate + NADH + H+ (R02549, EC 1.2.1.3). Catalysed by aldehyde dehydrogenase (NAD+): puuC, feaB.
- Creatinine <=> Creatine. Creatinine + H2O <=> Creatine (R01884, EC 3.5.2.10). Catalysed by creatinine amidohydrolase: crnA_1 (Pan241w_18880), crnA_3 (Pan241w_34030), crnA_4 (Pan241w_54910).
- Creatinine => N-Methylhydantoin. Creatinine + H2O <=> N-Methylhydantoin + Ammonia (R02922, EC 3.5.4.21). Catalysed by cytosine/creatinine deaminase: tadA_1 (Pan241w_20050).
- L-Glutamate 5-semialdehyde => L-Glutamate. L-Glutamate 5-semialdehyde + NAD+ + H2O <=> L-Glutamate + NADH + H+ (R00245, EC 1.2.1.88). Catalysed by RHH-type transcriptional regulator, proline utilization regulon repressor / proline dehydrogenase / delta 1-pyrroline-5-carboxylate dehydrogenase: rocA.
- (S)-1-Pyrroline-5-carboxylate => L-Glutamate. (S)-1-Pyrroline-5-carboxylate + NAD+ + 2 H2O <=> L-Glutamate + NADH + H+ (R00707, EC 1.2.1.88). Catalysed by RHH-type transcriptional regulator, proline utilization regulon repressor / proline dehydrogenase / delta 1-pyrroline-5-carboxylate dehydrogenase: rocA.
- L-1-Pyrroline-3-hydroxy-5-carboxylate => Hydroxyproline. Hydroxyproline + NAD+ <=> L-1-Pyrroline-3-hydroxy-5-carboxylate + NADH + H+ (R03291, EC 1.5.1.2). Catalysed by pyrroline-5-carboxylate reductase: proC.
- L-1-Pyrroline-3-hydroxy-5-carboxylate => Hydroxyproline. Hydroxyproline + NADP+ <=> L-1-Pyrroline-3-hydroxy-5-carboxylate + NADPH + H+ (R03293, EC 1.5.1.2). Catalysed by pyrroline-5-carboxylate reductase: proC.
- L-4-Hydroxyglutamate semialdehyde => L-erythro-4-Hydroxyglutamate. L-erythro-4-Hydroxyglutamate + NADH + H+ <=> L-4-Hydroxyglutamate semialdehyde + NAD+ + H2O (R05051, EC 1.2.1.88). Catalysed by RHH-type transcriptional regulator, proline utilization regulon repressor / proline dehydrogenase / delta 1-pyrroline-5-carboxylate dehydrogenase: rocA.
- L-1-Pyrroline-3-hydroxy-5-carboxylate => L-erythro-4-Hydroxyglutamate. L-1-Pyrroline-3-hydroxy-5-carboxylate + NAD+ + 2 H2O <=> L-erythro-4-Hydroxyglutamate + NADH + H+ (R04444, EC 1.2.1.88). Catalysed by RHH-type transcriptional regulator, proline utilization regulon repressor / proline dehydrogenase / delta 1-pyrroline-5-carboxylate dehydrogenase: rocA.
- L-1-Pyrroline-3-hydroxy-5-carboxylate => L-erythro-4-Hydroxyglutamate. L-1-Pyrroline-3-hydroxy-5-carboxylate + NADP+ + 2 H2O <=> L-erythro-4-Hydroxyglutamate + NADPH + H+ (R04445, EC 1.2.1.88). Catalysed by RHH-type transcriptional regulator, proline utilization regulon repressor / proline dehydrogenase / delta 1-pyrroline-5-carboxylate dehydrogenase: rocA.
- Peptide => L-Proline. Peptide + H2O <=> L-Proline + Peptide (R00135, EC 3.4.11.5). Catalysed by proline iminopeptidase: pip (Pan241w_37270).

Name of this pathway: Arginine and proline metabolism - Gimesia alba
KEGG pathway gaz00330
Class: Metabolism > Amino acid metabolism

## Modules complete in this genome
- Proline biosynthesis, glutamate => proline (M00015)
- Proline degradation, proline => glutamate (M00970)
